Organism: Tripterygium wilfordii
Source: MapMan bin assignment (PLAZA 5.0)

Subunit alpha (3):
TWI23G0366, TWI59G1435, TWI14G0894

Subunit beta (2):
TWI09G0448 TWI53G0035

MapMan bin: Lipid metabolism > fatty acid biosynthesis > acetyl-CoA generation > plastidial pyruvate dehydrogenase complex > E1 pyruvate dehydrogenase subcomplex
Identifier: 5.1.2.2.1
Parent bin: Lipid metabolism > fatty acid biosynthesis > acetyl-CoA generation > plastidial pyruvate dehydrogenase complex
Child terms with annotated genes: Lipid metabolism > fatty acid biosynthesis > acetyl-CoA generation > plastidial pyruvate dehydrogenase complex > E1 pyruvate dehydrogenase subcomplex > subunit alpha (3); Lipid metabolism > fatty acid biosynthesis > acetyl-CoA generation > plastidial pyruvate dehydrogenase complex > E1 pyruvate dehydrogenase subcomplex > subunit beta (2)
